A KEGG organism pathway
Organism: Kosmotoga pacifica (Prokaryotes > Bacteria > Thermotogota > Kosmotoga)
Genes are placed on KEGG's reference pathway by orthology. The organism may not use every step.

[Genes]
  IX53_02175: hypothetical protein [K00287; EC 1.5.1.3]
  glyA (IX53_04045): serine hydroxymethyltransferase [K00600; EC 2.1.2.1]

The pathway described above: Folate transport and metabolism - Kosmotoga pacifica
KEGG pathway kpf04981
Class: Organismal Systems > Digestive system
